Pathway: Ribosome biogenesis in eukaryotes - Microbacterium betulae
KEGG pathway mbet03008
Organism: Microbacterium betulae (Prokaryotes > Bacteria > Actinomycetota > Microbacterium)
Derived from the reference map by orthology, which does not show that the pathway is active here.
Class: Genetic Information Processing > Translation

## Genes
- rnc (N8K70_09430): (GenBank) ribonuclease III [K03685; EC 3.1.26.3]
- orn (N8K70_07795): (GenBank) oligoribonuclease [K13288; EC 3.1.-.-]
